Organism: Solanum lycopersicum
Source: MapMan bin assignment (PLAZA 5.0)

Genes assigned to this bin (1):
- LOC101254098 (peroxisomal membrane protein 13)

MapMan bin: Protein translocation > peroxisome > importomer translocation system > cargo-receptor docking complex > component Pex13
Identifier: 23.4.1.2.1
Parent bin: Protein translocation > peroxisome > importomer translocation system > cargo-receptor docking complex
